Organism: Paenilisteria weihenstephanensis. Proteins placed by automatic annotation (unreviewed entries).

Sub-pathway: L-threonine from L-aspartate
Step 1 of 5: aspartate kinase (EC 2.7.2.4). Genes: UE46_04675 (A0A1S7FSM8), UE46_07800 (A0A1S7FUE0), UE46_08880 (A0A1S7FUM5)
  L-aspartate + ATP = 4-phospho-L-aspartate + ADP [RHEA:23776]
Step 2 of 5: aspartate-semialdehyde dehydrogenase (EC 1.2.1.11). Genes: asd (UE46_08885, A0A1S7FUT2)
  L-aspartate 4-semialdehyde + phosphate + NADP(+) = 4-phospho-L-aspartate + NADPH + H(+) [RHEA:24284]
Step 3 of 5: homoserine dehydrogenase (EC 1.1.1.3). Genes: UE46_02395 (A0A1S7FRD2)
  L-homoserine + NADP(+) = L-aspartate 4-semialdehyde + NADPH + H(+) [RHEA:15761]
Step 4 of 5: homoserine kinase (EC 2.7.1.39). Genes: thrB (UE46_02405, A0A1S7FRJ0)
  L-homoserine + ATP = O-phospho-L-homoserine + ADP + H(+) [RHEA:13985]
Step 5 of 5: threonine synthase (EC 4.2.3.1). Genes: UE46_02400 (A0A1S7FRM1)
  O-phospho-L-homoserine + H2O = L-threonine + phosphate [RHEA:10840]

Pathway: L-threonine biosynthesis (amino-acid biosynthesis) in Paenilisteria weihenstephanensis.
